Lipoprotein biosynthesis (N-acyl transfer) in Phaeocystidibacter luteus

Class: Protein modification. Proteins placed by automatic annotation (unreviewed entries).

Member: apolipoprotein N-acyltransferase (EC 2.3.1.269). Genes: lnt (F8C67_06510, A0A6N6RKJ0)
  N-terminal S-1,2-diacyl-sn-glyceryl-L-cysteinyl-[lipoprotein] + a glycerophospholipid = N-acyl-S-1,2-diacyl-sn-glyceryl-L-cysteinyl-[lipoprotein] + a 2-acyl-sn-glycero-3-phospholipid + H(+) [RHEA:48228]
